L-alanine degradation via transaminase pathway in Gossypium schwendimanii

Class: Amino-acid degradation. Proteins placed by automatic annotation (unreviewed entries).

Sub-pathway: pyruvate from L-alanine
Step 1 of 1: glycine transaminase (EC 2.6.1.4); alanine--glyoxylate transaminase (EC 2.6.1.44). Genes: Goshw_007058 (A0A7J9L8J1)
  glycine + 2-oxoglutarate = glyoxylate + L-glutamate [RHEA:14089]
  glyoxylate + L-alanine = glycine + pyruvate [RHEA:24248]

Not placed at a step:
Other members. Genes: Goshw_015339 (A0A7J9M409)
